Steroid biosynthesis in Aspergillus oryzae
Subsystem of pAo_NRRL_2217 (panAsp-GEM), a genome-scale metabolic model of Aspergillus oryzae. It holds 16 reactions and 19 genes.

- 2 2-trans,6-trans-farnesyl diphosphate + NADPH -> 2 diphosphate + squalene + NADP(+) in the cytoplasm. Squalene synthase (EC 2.5.1.21), encoded by cluster_8934.
- oxygen + squalene + NADP(+) -> NADPH + (S)-2,3-epoxysqualene in the cytoplasm. Squalene monooxygenase (EC 1.14.99.7), encoded by cluster_6395.
- (S)-2,3-epoxysqualene -> lanosterol in the cytoplasm. Oxidosqualene lanosterol cyclase (EC 5.4.99.7), encoded by cluster_1257 or cluster_1334 or cluster_4170.
- lanosterol [cytoplasm] + oxygen [cytoplasm] + FADH2 [mitochondrion] -> 4,4-dimethylcholesta-8,14,24-trienol [cytoplasm] + FAD [mitochondrion]. Sterol 14-demethylase (EC 1.14.13.70), encoded by cluster_1292.
- 4,4-dimethylcholesta-8,14,24-trienol + NADPH -> 14-demethyllanosterol + NADP(+) in the cytoplasm. C-14 sterol reductase (EC 1.3.1.70), encoded by cluster_1588 or cluster_7810.
- 14-demethyllanosterol + 3 oxygen -> intermediate methylzymosterol I in the cytoplasm. C-4 methyl sterol oxidase (EC 1.14.13.72), encoded by cluster_12661 or cluster_14745 or cluster_8643.
- intermediate methylzymosterol I -> CO2 + intermediate methylzymosterol II in the cytoplasm. C-3 sterol dehydrogenase (EC 1.1.1.170), encoded by cluster_7113.
- intermediate methylzymosterol II + NADPH -> 4alpha-methylzymosterol + NADP(+) in the cytoplasm. C-3 sterol keto reductase (EC 1.1.1.270), encoded by cluster_9343.
- 4alpha-methylzymosterol + 3 oxygen -> intermediate zymosterol I in the cytoplasm. C-4 methyl sterol oxidase (EC 1.14.13.72), encoded by cluster_12661 or cluster_14745 or cluster_8643.
- intermediate zymosterol I -> CO2 + intermediate zymosterol II in the cytoplasm. C-3 sterol dehydrogenase (EC 1.1.1.170), encoded by cluster_7113.
- intermediate zymosterol II + NADPH -> zymosterol + NADP(+) in the cytoplasm. C-3 sterol keto reductase (EC 1.1.1.270), encoded by cluster_9343.
- S-adenosyl-L-methionine + zymosterol -> fecosterol + S-adenosyl-L-homocysteine in the cytoplasm. Sterol 24-c-methyltransferase (EC 2.1.1.41), encoded by cluster_3465 or cluster_8777.
- fecosterol -> episterol in the cytoplasm. C-8 sterol isomerase (EC 5.-.-.-), encoded by cluster_15409.
- episterol + NADPH + oxygen -> 5,7,24(28)-ergostatrienol + NADP(+) in the cytoplasm. C-4 methyl sterol oxidase (EC 1.14.13.72), encoded by cluster_12661 or cluster_14745 or cluster_8643.
- 5,7,24(28)-ergostatrienol + NADPH + oxygen -> 5,7,22,24(28)-ergostatetraenol + NADP(+) in the cytoplasm. Sterol C-22 desaturase (EC 1.14.14.-), encoded by cluster_6936.
- 5,7,22,24(28)-ergostatetraenol + NADPH -> ergosterol + NADP(+) in the cytoplasm. c-24(28) sterol reductase (EC 1.3.1.71), encoded by cluster_10118 or cluster_1953.

Genes: cluster_8934, cluster_6395, cluster_1257, cluster_1334, cluster_4170, cluster_1292, cluster_1588, cluster_7810, cluster_12661, cluster_14745, cluster_8643, cluster_7113, cluster_9343, cluster_3465, cluster_8777, cluster_15409, cluster_6936, cluster_10118, cluster_1953